Organism: Bifidobacterium oedipodis. Proteins placed by automatic annotation (unreviewed entries).

Sub-pathway: GMP from XMP (L-Gln route)
Step 1 of 1: GMP synthase (glutamine-hydrolyzing) (EC 6.3.5.2). Genes: guaA (G1C95_1663, A0A7Y0EQA4)
  XMP + L-glutamine + ATP + H2O = GMP + L-glutamate + AMP + diphosphate + 2 H(+) [RHEA:11680]

Pathway: GMP biosynthesis (purine metabolism) in Bifidobacterium oedipodis.
